Tyrosine metabolism - Ctenopharyngodon idella (grass carp)
KEGG pathway cide00350
Organism: Ctenopharyngodon idella (grass carp) (Eukaryotes > Animals > Fishes > Cypriniformes)
Projected from a reference pathway through KEGG orthologs, so not all of it need apply to this organism.
Class: Metabolism > Amino acid metabolism

Tyrosine degradation, tyrosine => homogentisate (module M00044, complete in this genome):
1. L-Tyrosine => 3-(4-Hydroxyphenyl)pyruvate. L-Tyrosine + 2-Oxoglutarate <=> 3-(4-Hydroxyphenyl)pyruvate + L-Glutamate (R00734, EC 2.6.1.1, 2.6.1.5). Catalysed by tyrosine aminotransferase: tat (127499535); aspartate aminotransferase, cytoplasmic: got1l1 (127517547), got1 (127525092); aspartate aminotransferase, mitochondrial: got2a (127499936), got2b (127515387). Alternatively: L-Tyrosine + H2O + Oxygen <=> 3-(4-Hydroxyphenyl)pyruvate + Ammonia + Hydrogen peroxide (R00729, EC 1.4.3.2). Catalysed by L-amino-acid oxidase: il4i1 (127496103).
2. 3-(4-Hydroxyphenyl)pyruvate => Homogentisate. 3-(4-Hydroxyphenyl)pyruvate + Oxygen <=> Homogentisate + CO2 (R02521, EC 1.13.11.27). Catalysed by 4-hydroxyphenylpyruvate dioxygenase: hpdb (127517246), hpda (127513102).
3. Homogentisate => 4-Maleylacetoacetate. Homogentisate + Oxygen <=> 4-Maleylacetoacetate (R02519, EC 1.13.11.5). Catalysed by homogentisate 1,2-dioxygenase: hgd (127505969).
4. 4-Maleylacetoacetate <=> 4-Fumarylacetoacetate (R03181, EC 5.2.1.2). Catalysed by maleylacetoacetate isomerase: gstz1 (127499230).
5. 4-Fumarylacetoacetate => Acetoacetate + Fumarate. Acetoacetate + Fumarate <=> 4-Fumarylacetoacetate + H2O (R01364, EC 3.7.1.2). Catalysed by fumarylacetoacetase: fah (127516075).

Catecholamine biosynthesis, tyrosine => dopamine => noradrenaline => adrenaline (module M00042, complete in this genome):
1. L-Tyrosine => 3,4-Dihydroxy-L-phenylalanine. L-Tyrosine + Oxygen <=> 3,4-Dihydroxy-L-phenylalanine + H2O (R00731, EC 1.14.18.1). Catalysed by tyrosinase: tyr (127496052). Alternatively: Tetrahydrobiopterin + L-Tyrosine + Oxygen <=> 3,4-Dihydroxy-L-phenylalanine + Dihydrobiopterin + H2O (R01815, EC 1.14.16.2). Catalysed by tyrosine 3-monooxygenase: th (127507221), th2 (127511004).
2. 3,4-Dihydroxy-L-phenylalanine => Dopamine. 3,4-Dihydroxy-L-phenylalanine <=> Dopamine + CO2 (R02080, EC 4.1.1.28). Catalysed by aromatic-L-amino-acid/L-tryptophan decarboxylase: ddc (127497482).
3. Dopamine => L-Noradrenaline. Dopamine + 2 Ascorbate + Oxygen <=> L-Noradrenaline + 2 Monodehydroascorbate + H2O (R02535, EC 1.14.17.1). Catalysed by dopamine beta-monooxygenase: dbh (127520887).
4. L-Noradrenaline => L-Adrenaline. S-Adenosyl-L-methionine + L-Noradrenaline <=> S-Adenosyl-L-homocysteine + L-Adrenaline (R02533, EC 2.1.1.28). Catalysed by phenylethanolamine N-methyltransferase: 127523965.

Thyroid hormone biosynthesis, tyrosine => triiodothyronine/thyroxine (module M00043, complete in this genome):
1. L-Tyrosine => 3-Iodo-L-tyrosine. Hydroiodic acid + 3-Iodo-L-tyrosine <=> Iodine + L-Tyrosine (R03539, EC 1.11.1.8). Catalysed by thyroid peroxidase: epx (127507673), tpo (127498092).
2. 3-Iodo-L-tyrosine => 3,5-Diiodo-L-tyrosine. Hydroiodic acid + 3,5-Diiodo-L-tyrosine <=> 3-Iodo-L-tyrosine + Iodine (R03973, EC 1.11.1.8). Catalysed by thyroid peroxidase: epx, tpo.
3. 3,5-Diiodo-L-tyrosine => Triiodothyronine. 3-Iodo-L-tyrosine + 3,5-Diiodo-L-tyrosine + Hydrogen peroxide <=> Triiodothyronine + Dehydroalanine + 2 H2O (R03953, EC 1.11.1.8). Catalysed by thyroid peroxidase: epx, tpo.
4. From the product of step 2: 3,5-Diiodo-L-tyrosine => Thyroxine. 2 3,5-Diiodo-L-tyrosine + Hydrogen peroxide <=> Thyroxine + Dehydroalanine + 2 H2O (R03208, EC 1.11.1.8). Catalysed by thyroid peroxidase: epx, tpo.

Further reactions:
3,4-Dihydroxyphenylacetaldehyde => 3,4-Dihydroxyphenylacetate. 3,4-Dihydroxyphenylacetaldehyde + NAD+ + H2O <=> 3,4-Dihydroxyphenylacetate + NADH + H+ (R03300, EC 1.2.1.5). Catalysed by aldehyde dehydrogenase (NAD(P)+): aldh3b1 (127509335), aldh3b4 (127512769).
3,4-Dihydroxyphenylacetate => Homovanillate. S-Adenosyl-L-methionine + 3,4-Dihydroxyphenylacetate <=> S-Adenosyl-L-homocysteine + Homovanillate (R03304, EC 2.1.1.6). Catalysed by catechol O-methyltransferase: comtb (127522912), comta (127517586), tomt (127496022), 127494020, 127494021, 127494401, 127494402, 127494404, 127494405.
3,4-Dihydroxyphenylacetaldehyde => 3,4-Dihydroxyphenylacetate. 3,4-Dihydroxyphenylacetaldehyde + NADP+ + H2O <=> 3,4-Dihydroxyphenylacetate + NADPH + H+ (R03302, EC 1.2.1.5). Catalysed by aldehyde dehydrogenase (NAD(P)+): aldh3b1, aldh3b4.
L-Dopachrome <=> 5,6-Dihydroxyindole-2-carboxylate (R03673, EC 5.3.3.12). Catalysed by dopachrome tautomerase: dct (127518697).
5,6-Dihydroxyindole-2-carboxylate => 5,6-Indolequinone-2-carboxylic acid. 2 5,6-Dihydroxyindole-2-carboxylate + Oxygen <=> 2 5,6-Indolequinone-2-carboxylic acid + 2 H2O (R08965, EC 1.14.18.-). Catalysed by tyrosinase-related protein 1: tyrp1a (127515759), tyrp1b (127512283).
5,6-Dihydroxyindole => Indole-5,6-quinone. 2 5,6-Dihydroxyindole + Oxygen <=> 2 Indole-5,6-quinone + 2 H2O (R04884, EC 1.14.18.1). Catalysed by tyrosinase: tyr.
L-Tyrosine => Tyramine. L-Tyrosine <=> Tyramine + CO2 (R00736, EC 4.1.1.28). Catalysed by aromatic-L-amino-acid/L-tryptophan decarboxylase: ddc.
Tyramine => 4-Hydroxyphenylacetaldehyde. Tyramine + H2O + Oxygen <=> 4-Hydroxyphenylacetaldehyde + Ammonia + Hydrogen peroxide (R02382, EC 1.4.3.21, 1.4.3.4). Catalysed by monoamine oxidase: maoa (127518883), si:ch211-127i16.2 (127520383); primary-amine oxidase: aoc2 (127508384).
4-Hydroxyphenylacetaldehyde <=> 4-Hydroxyphenylacetate. 4-Hydroxyphenylacetaldehyde + NAD+ + H2O <=> 4-Hydroxyphenylacetate + NADH + H+ (R02695, EC 1.2.1.5). Catalysed by aldehyde dehydrogenase (NAD(P)+): aldh3b1, aldh3b4.
3-Fumarylpyruvate => Pyruvate + Fumarate. 3-Fumarylpyruvate + H2O <=> Fumarate + Pyruvate (R01085, EC 3.7.1.5). Catalysed by acylpyruvate hydrolase: fahd1 (127509046).
Gentisate aldehyde => 2,5-Dihydroxybenzoate. 2,5-Dihydroxybenzoate + Hydrogen peroxide <=> Gentisate aldehyde + Oxygen + H2O (R02657, EC 1.2.3.1). Catalysed by aldehyde oxidase: aox5 (127521115), aox6 (127521098).
4-Hydroxyphenylacetaldehyde <=> 4-Hydroxyphenylacetate. 4-Hydroxyphenylacetaldehyde + NADP+ + H2O <=> 4-Hydroxyphenylacetate + NADPH + H+ (R02697, EC 1.2.1.5). Catalysed by aldehyde dehydrogenase (NAD(P)+): aldh3b1, aldh3b4.
L-Tyrosine => Dopaquinone. 3,4-Dihydroxy-L-phenylalanine + L-Tyrosine + Oxygen <=> Dopaquinone + 3,4-Dihydroxy-L-phenylalanine + H2O (R02078, EC 1.14.18.1). Catalysed by tyrosinase: tyr.
3-(4-Hydroxyphenyl)pyruvate <=> 2-Hydroxy-3-(4-hydroxyphenyl)propenoate (R03342, EC 5.3.2.1). Catalysed by phenylpyruvate tautomerase: mif (127494568).
Dopamine => 3,4-Dihydroxyphenylacetaldehyde. Dopamine + H2O + Oxygen <=> 3,4-Dihydroxyphenylacetaldehyde + Ammonia + Hydrogen peroxide (R04300, EC 1.4.3.21, 1.4.3.4). Catalysed by monoamine oxidase: maoa, si:ch211-127i16.2; primary-amine oxidase: aoc2.
Dopamine => 3-Methoxytyramine. S-Adenosyl-L-methionine + Dopamine <=> S-Adenosyl-L-homocysteine + 3-Methoxytyramine (R04301, EC 2.1.1.6). Catalysed by catechol O-methyltransferase: comtb, comta, tomt, 127494020, 127494021, 127494401, 127494402, 127494404, 127494405.
3-Methoxytyramine => 3-Methoxy-4-hydroxyphenylacetaldehyde. 3-Methoxytyramine + H2O + Oxygen <=> 3-Methoxy-4-hydroxyphenylacetaldehyde + Hydrogen peroxide + Ammonia (R04890, EC 1.4.3.4). Catalysed by monoamine oxidase: maoa, si:ch211-127i16.2.
3-Methoxy-4-hydroxyphenylacetaldehyde => Homovanillate. 3-Methoxy-4-hydroxyphenylacetaldehyde + NAD+ + H2O <=> Homovanillate + NADH + H+ (R04888, EC 1.2.1.5). Catalysed by aldehyde dehydrogenase (NAD(P)+): aldh3b1, aldh3b4.
3-Methoxy-4-hydroxyphenylacetaldehyde => Homovanillate. 3-Methoxy-4-hydroxyphenylacetaldehyde + NADP+ + H2O <=> Homovanillate + NADPH + H+ (R04889, EC 1.2.1.5). Catalysed by aldehyde dehydrogenase (NAD(P)+): aldh3b1, aldh3b4.
L-Noradrenaline => 3,4-Dihydroxymandelaldehyde. L-Noradrenaline + H2O + Oxygen <=> 3,4-Dihydroxymandelaldehyde + Ammonia + Hydrogen peroxide (R02532, EC 1.4.3.4). Catalysed by monoamine oxidase: maoa, si:ch211-127i16.2.
3,4-Dihydroxymandelaldehyde <=> 3,4-Dihydroxymandelate. 3,4-Dihydroxymandelaldehyde + NAD+ + H2O <=> 3,4-Dihydroxymandelate + NADH + H+ (R04882, EC 1.2.1.5). Catalysed by aldehyde dehydrogenase (NAD(P)+): aldh3b1, aldh3b4.
3,4-Dihydroxymandelate <=> 3-Methoxy-4-hydroxymandelate. S-Adenosyl-L-methionine + 3,4-Dihydroxymandelate <=> S-Adenosyl-L-homocysteine + 3-Methoxy-4-hydroxymandelate (R04887, EC 2.1.1.6). Catalysed by catechol O-methyltransferase: comtb, comta, tomt, 127494020, 127494021, 127494401, 127494402, 127494404, 127494405.
3,4-Dihydroxymandelaldehyde <=> 3,4-Dihydroxymandelate. 3,4-Dihydroxymandelaldehyde + NADP+ + H2O <=> 3,4-Dihydroxymandelate + NADPH + H+ (R04883, EC 1.2.1.5). Catalysed by aldehyde dehydrogenase (NAD(P)+): aldh3b1, aldh3b4.
L-Noradrenaline => L-Normetanephrine. S-Adenosyl-L-methionine + L-Noradrenaline <=> S-Adenosyl-L-homocysteine + L-Normetanephrine (R02534, EC 2.1.1.6). Catalysed by catechol O-methyltransferase: comtb, comta, tomt, 127494020, 127494021, 127494401, 127494402, 127494404, 127494405.
L-Normetanephrine => 3-Methoxy-4-hydroxyphenylglycolaldehyde. L-Normetanephrine + H2O + Oxygen <=> 3-Methoxy-4-hydroxyphenylglycolaldehyde + Ammonia + Hydrogen peroxide (R04893, EC 1.4.3.4). Catalysed by monoamine oxidase: maoa, si:ch211-127i16.2.
3-Methoxy-4-hydroxyphenylglycolaldehyde => 3-Methoxy-4-hydroxymandelate. 3-Methoxy-4-hydroxyphenylglycolaldehyde + NAD+ + H2O <=> 3-Methoxy-4-hydroxymandelate + NADH + H+ (R04891, EC 1.2.1.5). Catalysed by aldehyde dehydrogenase (NAD(P)+): aldh3b1, aldh3b4.
3-Methoxy-4-hydroxyphenylglycolaldehyde => 3-Methoxy-4-hydroxymandelate. 3-Methoxy-4-hydroxyphenylglycolaldehyde + NADP+ + H2O <=> 3-Methoxy-4-hydroxymandelate + NADPH + H+ (R04892, EC 1.2.1.5). Catalysed by aldehyde dehydrogenase (NAD(P)+): aldh3b1, aldh3b4.
L-Adrenaline => 3,4-Dihydroxymandelaldehyde. L-Adrenaline + H2O + Oxygen <=> 3,4-Dihydroxymandelaldehyde + Methylamine + Hydrogen peroxide (R02919, EC 1.4.3.4). Catalysed by monoamine oxidase: maoa, si:ch211-127i16.2.
L-Adrenaline => L-Metanephrine. S-Adenosyl-L-methionine + L-Adrenaline <=> S-Adenosyl-L-homocysteine + L-Metanephrine (R02920, EC 2.1.1.6). Catalysed by catechol O-methyltransferase: comtb, comta, tomt, 127494020, 127494021, 127494401, 127494402, 127494404, 127494405.
L-Metanephrine => 3-Methoxy-4-hydroxyphenylglycolaldehyde. L-Metanephrine + H2O + Oxygen <=> 3-Methoxy-4-hydroxyphenylglycolaldehyde + Hydrogen peroxide + Methylamine (R04894, EC 1.4.3.4). Catalysed by monoamine oxidase: maoa, si:ch211-127i16.2.
3,4-Dihydroxyphenylethyleneglycol <=> 3,4-Dihydroxymandelaldehyde. 3,4-Dihydroxyphenylethyleneglycol + NAD+ <=> 3,4-Dihydroxymandelaldehyde + NADH + H+ (R04880, EC 1.1.1.1). Catalysed by S-(hydroxymethyl)glutathione dehydrogenase / alcohol dehydrogenase: adh5 (127494235), 127494290, zgc:77938 (127494291), 127525570, 127525571.
3,4-Dihydroxyphenylethyleneglycol => 3-Methoxy-4-hydroxyphenylethyleneglycol. S-Adenosyl-L-methionine + 3,4-Dihydroxyphenylethyleneglycol <=> S-Adenosyl-L-homocysteine + 3-Methoxy-4-hydroxyphenylethyleneglycol (R04881, EC 2.1.1.6). Catalysed by catechol O-methyltransferase: comtb, comta, tomt, 127494020, 127494021, 127494401, 127494402, 127494404, 127494405.

Compounds on the reference map, across all species:
Pyruvate; Succinate; L-Tyrosine; Fumarate; Phenol; Acetoacetate; Succinate semialdehyde; 3,4-Dihydroxy-L-phenylalanine; Tyramine; Hydroquinone; Homogentisate; L-Noradrenaline; 2,5-Dihydroxybenzoate; 4-Hydroxyphenylacetate; L-Adrenaline; 4-Coumarate; Dopaquinone; 4-Maleylacetoacetate; 3,5-Diiodo-L-tyrosine; 4-Fumarylacetoacetate; 3,4-Dihydroxyphenylacetate; 3-(4-Hydroxyphenyl)pyruvate; Maleic acid; L-Dopachrome; Thyroxine; Rosmarinate; Maleylpyruvate; N-Methyltyramine; Triiodothyronine; 3-Fumarylpyruvate; 3-Iodo-L-tyrosine; 2-Oxohept-3-enedioate; 4-Chlorophenylacetate; Dopamine; 4-Hydroxyphenylacetaldehyde; (R)-3-(4-Hydroxyphenyl)lactate; 3,4-Dihydroxyphenylacetaldehyde; 3-(3,4-Dihydroxyphenyl)pyruvate; 5-Carboxy-2-oxohept-3-enedioate; 5,6-Dihydroxyindole-2-carboxylate; 5-Carboxymethyl-2-hydroxymuconate; 3-Amino-3-(4-hydroxyphenyl)propanoate; 2-Hydroxy-5-carboxymethylmuconate semialdehyde; 4-(L-Alanin-3-yl)-2-hydroxy-cis,cis-muconate 6-semialdehyde; 5-(L-Alanin-3-yl)-2-hydroxy-cis,cis-muconate 6-semialdehyde; 4-Hydroxyphenylacetyl-CoA; 2-Hydroxy-3-(4-hydroxyphenyl)propenoate; 3,4-Dihydroxyphenylethyleneglycol; 3,4-Dihydroxymandelaldehyde; 5,6-Dihydroxyindole; Indole-5,6-quinone; 3,4-Dihydroxymandelate; 3-Methoxy-4-hydroxyphenylacetaldehyde; Homovanillate; 3-Methoxy-4-hydroxyphenylglycolaldehyde; 3-Methoxy-4-hydroxymandelate; Gentisate aldehyde; 3-Methoxytyramine; L-Metanephrine; L-Normetanephrine; 3-Hydroxyphenylacetate; 3-Methoxy-4-hydroxyphenylethyleneglycol; 4-Hydroxyphenylacetylglutamic acid; p-Hydroxyphenylacetylglycine; 2-Hydroxyhepta-2,4-dienedioate; 2-Carboxy-2,3-dihydro-5,6-dihydroxyindole; 4-Hydroxyphenylethanol; Salidroside; Stizolobate; Stizolobinate; Hordenine; 2,4-Dihydroxyhept-2-enedioate; 3,4-Dihydroxyphenylpropanoate; Cysteinyldopa; Phaeomelanin; Eumelanin; 5,6-Indolequinone-2-carboxylic acid; (R)-3-(3,4-Dihydroxyphenyl)lactate

Modules complete in this genome:
Thyroid hormone biosynthesis, tyrosine => triiodothyronine/thyroxine (M00043)
Catecholamine biosynthesis, tyrosine => dopamine => noradrenaline => adrenaline (M00042)
Tyrosine degradation, tyrosine => homogentisate (M00044)

Related pathways:
Citrate cycle (TCA cycle); Phenylalanine metabolism; Phenylalanine, tyrosine and tryptophan biosynthesis; Pyruvate metabolism; Butanoate metabolism
